Limonene and pinene degradation - Ochrobactrum quorumnocens
KEGG pathway och00903
Organism: Ochrobactrum quorumnocens (Prokaryotes > Bacteria > Alphaproteobacteria > Ochrobactrum)
The steps and any description are KEGG's general ones. This genome's genes are matched to them by orthology.
Class: Metabolism > Metabolism of terpenoids and polyketides

Reactions:
* (3S,6R)-6-Isopropenyl-3-methyl-2-oxo-oxepanone => (5R)-6-Hydroxy-5-isopropenyl-2-methylhexanoate. (3S,6R)-6-Isopropenyl-3-methyl-2-oxo-oxepanone + H2O <=> (5R)-6-Hydroxy-5-isopropenyl-2-methylhexanoate (R06391, EC 3.1.1.83). Catalysed by epsilon-lactone hydrolase: CES85_2307.
* (4R,7R)-4-Isopropenyl-7-methyl-2-oxo-oxepanone => (3R)-6-Hydroxy-3-isopropenyl-heptanoate. (4R,7R)-4-Isopropenyl-7-methyl-2-oxo-oxepanone + H2O <=> (3R)-6-Hydroxy-3-isopropenyl-heptanoate (R06390, EC 3.1.1.83). Catalysed by epsilon-lactone hydrolase: CES85_2307.
* Perillyl aldehyde => Perillic acid. Perillyl aldehyde + H2O + NAD+ <=> Perillic acid + NADH + H+ (R06366, EC 1.2.1.3). Catalysed by aldehyde dehydrogenase (NAD+): CES85_3540, CES85_0841, CES85_5003, CES85_4130, CES85_4353, CES85_3100, CES85_5699, CES85_2763.
* (3S,6S)-6-Isopropenyl-3-methyl-2-oxo-oxepanone => (5S)-6-Hydroxy-5-isopropenyl-2-methylhexanoate. (3S,6S)-6-Isopropenyl-3-methyl-2-oxo-oxepanone + H2O <=> (5S)-6-Hydroxy-5-isopropenyl-2-methylhexanoate (R06393, EC 3.1.1.83). Catalysed by epsilon-lactone hydrolase: CES85_2307.
* (4S,7R)-4-Isopropenyl-7-methyl-2-oxo-oxepanone => (3S)-6-Hydroxy-3-isopropenyl-heptanoate. (4S,7R)-4-Isopropenyl-7-methyl-2-oxo-oxepanone + H2O <=> (3S)-6-Hydroxy-3-isopropenyl-heptanoate (R06392, EC 3.1.1.83). Catalysed by epsilon-lactone hydrolase: CES85_2307.
